Transport, Outer Membrane Porin in Reichenbachiella agariperforans DSM 26134
Subsystem of EMBL GEMs Reichenbachiella agariperforans DSM 26134, a genome-scale metabolic model of Reichenbachiella agariperforans DSM 26134. It holds 78 reactions and 5 genes.
The model file names no subsystems; reactions are grouped by the subsystem or pathway that their identifiers have in BiGG, VMH, KEGG or MetaCyc, so a group may be only a fragment of its pathway.

reaction | equation | compartment | EC | gene rule | PMID
2PGtex: D Glycerate 2 phosphate transport via diffusion extracellular to periplasm | D-Glycerate 2-phosphate [extracellular space] <=> D-Glycerate 2-phosphate [periplasm] | several | - | WP_073121683.1 | -
3hoxpactex: 3 hydroxyphenylacetic acid transport via diffusion extracellular to periplasm | 3 Hydroxyphenylacetic acid [extracellular space] <=> 3 Hydroxyphenylacetic acid [periplasm] | several | - | WP_073121683.1 or WP_073124574.1 | -
3PEPTtex: LalaDgluMdap (tripeptide) transport via diffusion (extracellular to periplasm) | L-alanine-D-glutamate-meso-2,6-diaminoheptanedioate [extracellular space] <=> L-alanine-D-glutamate-meso-2,6-diaminoheptanedioate [periplasm] | several | - | - | -
3PGtex: 3 Phospho D glycerate transport via diffusion extracellular to periplasm | 3-Phospho-D-glycerate [extracellular space] <=> 3-Phospho-D-glycerate [periplasm] | several | - | WP_073121683.1 | -
4HBAtex: 4-hydroxy-benzyl alcohol transport via diffusion (extracellular to periplasm) | 4-Hydroxy-benzyl alcohol [extracellular space] <=> 4-Hydroxy-benzyl alcohol [periplasm] | several | - | WP_073118281.1 or WP_073118549.1 | -
4PEPTtex: LalaDgluMdapDala (pentapeptide) transport via diffusion (extracellular to periplasm) | L-alanine-D-glutamate-meso-2,6-diaminoheptanedioate-D-alanine [extracellular space] <=> L-alanine-D-glutamate-meso-2,6-diaminoheptanedioate-D-alanine [periplasm] | several | - | - | -
5DGLCNtex: 5-Dehydro-D-gluconate transport via diffusion (extracellular to periplasm) | 5-Dehydro-D-gluconate [extracellular space] <=> 5-Dehydro-D-gluconate [periplasm] | several | - | - | -
ACONCtex: Cisaconitat transport via diffusion extracellular to periplasm | Cis-Aconitate [extracellular space] <=> Cis-Aconitate [periplasm] | several | - | WP_073121683.1 | -
ACtex: Acetate transport via diffusion (extracellular to periplasm) | Acetate [extracellular space] <=> Acetate [periplasm] | several | - | WP_073118281.1 or WP_073118549.1 | -
ALAALAtex: D-alanyl-D-alanine (DalaDala) transport via diffusion (extracellular to periplasm) | D-Alanyl-D-alanine [extracellular space] <=> D-Alanyl-D-alanine [periplasm] | several | - | - | -
ARBtex: L-arabinose transport via diffusion (extracellular to periplasm) | L-Arabinose [extracellular space] <=> L-Arabinose [periplasm] | several | - | - | -
ASO3tex: Arsenite transport via diffusion (extracellular to periplasm) | Arsenite [extracellular space] <=> Arsenite [periplasm] | several | - | - | -
BUTSO3tex: Butanesulfonate transport via diffusion (extracellular to periplasm) | Butanesulfonate [extracellular space] <=> Butanesulfonate [periplasm] | several | - | WP_073118281.1 or WP_073118549.1 | -
BUTtex: Butyrate transport via diffusion (extracellular to periplasm) | Butyrate (n-C4:0) [extracellular space] <=> Butyrate (n-C4:0) [periplasm] | several | - | WP_073118281.1 or WP_073118549.1 | -
CA2tex: Calcium (Ca+2) transport via diffusion (extracellular to periplasm) | Calcium [extracellular space] <=> Calcium [periplasm] | several | 3.6.3.8 | WP_073118281.1 or WP_073118549.1 | -
CD2tex: Cadmium (Cd+2) transport via diffusion (extracellular to periplasm) | Cadmium [extracellular space] <=> Cadmium [periplasm] | several | - | WP_073118281.1 or WP_073118549.1 | -
CHLtex: Choline transport via diffusion (extracellular to periplasm) | Choline [extracellular space] <=> Choline [periplasm] | several | - | - | -
CLBtex: Cellobiose transport transport via diffusion extracellular to periplasm | Cellobiose [extracellular space] <=> Cellobiose [periplasm] | several | - | WP_073121683.1 or WP_073124574.1 | -
CLBtpp: Cellobiose transport via permease | Cellobiose [periplasm] => Cellobiose [cytosol] | several | - | - | -
CLtex: Chloride (Cl-1) transport via diffusion (extracellular to periplasm) | Chloride [extracellular space] <=> Chloride [periplasm] | several | - | WP_073118281.1 or WP_073118549.1 | -
CO2tex: CO2 transport via diffusion (extracellular to periplasm) | CO2 [extracellular space] <=> CO2 [periplasm] | several | - | WP_073118281.1 or WP_073118549.1 | -
COBALT2tex: Cobalt (Co+2) transport via diffusion (extracellular to periplasm) | Co2+ [extracellular space] <=> Co2+ [periplasm] | several | - | WP_073118281.1 or WP_073118549.1 | -
CU2tex: Copper (Cu+2) transport via diffusion (extracellular to periplasm) | Cu2+ [extracellular space] <=> Cu2+ [periplasm] | several | - | WP_073118281.1 or WP_073118549.1 | -
CUtex: Copper (Cu+1) transport via diffusion (extracellular to periplasm) | Cu+ [extracellular space] <=> Cu+ [periplasm] | several | - | WP_073118281.1 or WP_073118549.1 | -
CYStex: L-cysteine transport via diffusion (extracellular to periplasm) | L-Cysteine [extracellular space] <=> L-Cysteine [periplasm] | several | - | - | -
DARBtex: D-arabinose transport via diffusion (extracellular to periplasm) | D Arabinose [extracellular space] <=> D Arabinose [periplasm] | several | - | WP_073121683.1 or WP_073124574.1 | -
DCAtex: Decanoate transport via diffusion (extracellular to periplasm) | Decanoate (n-C10:0) [extracellular space] <=> Decanoate (n-C10:0) [periplasm] | several | - | - | -
DRIBtex: Deoxyribose transport via diffusion extracellular to periplasm | Deoxyribose [extracellular space] <=> Deoxyribose [periplasm] | several | - | WP_073121683.1 | -
ETOHtex: Ethanol transport via diffusion (extracellular to periplasm) | Ethanol [extracellular space] <=> Ethanol [periplasm] | several | - | WP_073118281.1 or WP_073118549.1 | -
FE2tex: Iron (II) transport via diffusion (extracellular to periplasm) | Fe2+ [extracellular space] <=> Fe2+ [periplasm] | several | - | WP_073118281.1 or WP_073118549.1 | -
FE3tex: Iron (III) transport via diffusion (extracellular to periplasm) | Fe3+ [extracellular space] <=> Fe3+ [periplasm] | several | - | WP_073118281.1 or WP_073118549.1 | -
FOAMtex: Formamide transport via diffusion extracellular to periplasm | Formamide [extracellular space] <=> Formamide [periplasm] | several | - | WP_073121683.1 | -
FORtex: Formate transport via diffusion (extracellular to periplasm) | Formate [extracellular space] <=> Formate [periplasm] | several | - | WP_073118281.1 or WP_073118549.1 | -
FUCtex: L-fucose transport via diffusion (extracellular to periplasm) | L-Fucose [extracellular space] <=> L-Fucose [periplasm] | several | - | - | -
G3PEtex: Glycero-3-phosphoethanolamine transport via diffusion (extracellular to periplasm) | Sn-Glycero-3-phosphoethanolamine [extracellular space] <=> Sn-Glycero-3-phosphoethanolamine [periplasm] | several | - | - | -
G3PGtex: Glycerophoglycerol transport via diffusion (extracellular to periplasm) | Glycerophosphoglycerol [extracellular space] <=> Glycerophosphoglycerol [periplasm] | several | - | - | -
GALURtex: D-galacturonate transport via diffusion (extracellular to periplasm) | D-Galacturonate [extracellular space] <=> D-Galacturonate [periplasm] | several | - | WP_073118281.1 or WP_073118549.1 | -
GLCURtex: D-glucuronat transport via diffusion (extracellular to periplasm) | D-Glucuronate [extracellular space] <=> D-Glucuronate [periplasm] | several | - | WP_073118281.1 or WP_073118549.1 | -
GLNtex: L-glutamine transport via diffusion (extracellular to periplasm) | L-Glutamine [extracellular space] <=> L-Glutamine [periplasm] | several | - | - | -
GLYC3Ptex: Glycerol-3-phosphate transport via diffusion (extracellular to periplasm) | Glycerol 3-phosphate [extracellular space] <=> Glycerol 3-phosphate [periplasm] | several | - | - | -
GLYCtex: Glycerol transport via diffusion (extracellular to periplasm) | Glycerol [extracellular space] <=> Glycerol [periplasm] | several | - | WP_073118281.1 or WP_073118549.1 | -
H2Otex: H2O transport via diffusion (extracellular to periplasm) | H2O [extracellular space] <=> H2O [periplasm] | several | - | WP_073118281.1 or WP_073118549.1 or WP_073118559.1 (can also be spontaneous) | -
H2tex: Hydrogen transport via diffusion (extracellular to periplasm) | H2 [extracellular space] <=> H2 [periplasm] | several | - | WP_073118281.1 or WP_073118549.1 | -
Htex: Proton transport via diffusion (extracellular to periplasm) | H+ [extracellular space] <=> H+ [periplasm] | several | - | WP_073118281.1 or WP_073118549.1 | -
HXAtex: Hexanoate transport via diffusion (extracellular to periplasm) | Hexanoate (n-C6:0) [extracellular space] <=> Hexanoate (n-C6:0) [periplasm] | several | - | - | -
HYXNtex: Hypoxanthine transport via diffusion (extracellular to periplasm) | Hypoxanthine [extracellular space] <=> Hypoxanthine [periplasm] | several | - | WP_073118281.1 or WP_073118549.1 | -
ICITtex: Citrate transport via diffusion extracellular to periplasm | Isocitrate [extracellular space] <=> Isocitrate [periplasm] | several | - | WP_073121683.1 | -
IDONtex: L-idonate transport via diffusion (extracellular to periplasm) | L-Idonate [extracellular space] <=> L-Idonate [periplasm] | several | - | - | -
ILEtex: L-isoleucine transport via diffusion (extracellular to periplasm) | L-Isoleucine [extracellular space] <=> L-Isoleucine [periplasm] | several | - | WP_073118281.1 or WP_073118549.1 | -
INSTtex: Inositol transport via diffusion (extracellular to periplasm) | Myo-Inositol [extracellular space] <=> Myo-Inositol [periplasm] | several | - | - | -
Ktex: Potassium transport via diffusion (extracellular to periplasm) | Potassium [extracellular space] <=> Potassium [periplasm] | several | - | WP_073118281.1 or WP_073118549.1 | -
LALADGLUtex: L-alanyl-D-glutamate transport via diffusion (extracellular to periplasm) | L-alanine-D-glutamate [extracellular space] <=> L-alanine-D-glutamate [periplasm] | several | - | - | -
LALALGLUtex: L-alanyl-L-glutamate transport via diffusion (extracellular to periplasm) | L-alanine-L-glutamate [extracellular space] <=> L-alanine-L-glutamate [periplasm] | several | - | - | -
LEUtex: L-leucine transport via diffusion (extracellular to periplasm) | L-Leucine [extracellular space] <=> L-Leucine [periplasm] | several | - | WP_073118281.1 or WP_073118549.1 | -
LYXtex: L-Lyxose transport via diffusion (extracellular to periplasm) | L-Lyxose [extracellular space] <=> L-Lyxose [periplasm] | several | - | - | -
MEOHtex: Methanol transport via diffusion (extracellular to periplasm) | Methanol [extracellular space] <=> Methanol [periplasm] | several | - | WP_073118281.1 or WP_073118549.1 | -
MG2tex: Magnesium (Mg+2) transport via diffusion (extracellular to periplasm) | Magnesium [extracellular space] <=> Magnesium [periplasm] | several | - | WP_073118281.1 or WP_073118549.1 | -
MNtex: Manganese (Mn+2) transport via diffusion (extracellular to periplasm) | Mn2+ [extracellular space] <=> Mn2+ [periplasm] | several | - | WP_073118281.1 or WP_073118549.1 | -
NAtex: Sodium transport via diffusion (extracellular to periplasm) | Sodium [extracellular space] <=> Sodium [periplasm] | several | - | WP_073118281.1 or WP_073118549.1 | -
NH4tex: Ammonia transport via diffusion (extracellular to periplasm) | Ammonium [extracellular space] <=> Ammonium [periplasm] | several | - | WP_073118281.1 or WP_073118549.1 (can also be spontaneous) | -
NI2tex: Nickel transport via diffusion (extracellular to periplasm) | Nickel [extracellular space] <=> Nickel [periplasm] | several | - | WP_073118281.1 or WP_073118549.1 | -
NO2tex: Nitrite transport via diffusion (extracellular to periplasm) | Nitrite [extracellular space] <=> Nitrite [periplasm] | several | - | WP_073118281.1 or WP_073118549.1 | -
NO3tex: Nitrate transport via diffusion (extracellular to periplasm) | Nitrate [extracellular space] <=> Nitrate [periplasm] | several | - | WP_073118281.1 or WP_073118549.1 | -
OAAtex: Oxaloacetate transport via diffusion extracellular to periplasm | Oxaloacetate [extracellular space] <=> Oxaloacetate [periplasm] | several | 5.3.2.2 | WP_073121683.1 | -
OCTAtex: Octanoate transport via diffusion (extracellular to periplasm) | Octanoate (n-C8:0) [extracellular space] <=> Octanoate (n-C8:0) [periplasm] | several | - | - | -
PItex: Phosphate transport via diffusion (extracellular to periplasm) | Phosphate [extracellular space] <=> Phosphate [periplasm] | several | - | WP_073118281.1 or WP_073118549.1 | -
PPAtex: Propionate transport via diffusion | Propionate (n-C3:0) [extracellular space] <=> Propionate (n-C3:0) [periplasm] | several | - | WP_073118281.1 or WP_073118549.1 | -
PTRCtex: Putrescine transport via diffusion (extracellular to periplasm) | Putrescine [extracellular space] <=> Putrescine [periplasm] | several | - | - | -
PYRtex: Pyruvate transport via diffusion (extracellular to periplasm) | Pyruvate [extracellular space] <=> Pyruvate [periplasm] | several | - | WP_073118281.1 or WP_073118549.1 | -
RAFFtex: Raffinose transport transport via diffusion extracellular to periplasm | Raffinose [extracellular space] <=> Raffinose [periplasm] | several | - | WP_073121683.1 or WP_073124574.1 | -
SO4tex: Sulfate transport via diffusion (extracellular to periplasm) | Sulfate [extracellular space] <=> Sulfate [periplasm] | several | - | WP_073118281.1 or WP_073118549.1 | -
TARTRDtex: D-tartrate transport via diffusion (extracellular to periplasm) | D-tartrate [extracellular space] <=> D-tartrate [periplasm] | several | - | - | -
TETtex: Tetrathionate transport via diffusion extracellular to periplasm | Tetrathionate [extracellular space] <=> Tetrathionate [periplasm] | several | - | WP_073121683.1 | -
TSULtex: Thiosulfate transport via diffusion (extracellular to periplasm) | Thiosulfate [extracellular space] <=> Thiosulfate [periplasm] | several | - | WP_073118281.1 or WP_073118549.1 | -
UDPGtex: UDPglucose transport via diffusion (extracellular to periplasm) | UDPglucose [extracellular space] <=> UDPglucose [periplasm] | several | - | - | -
VALtex: L-valine transport via diffusion (extracellular to periplasm) | L-Valine [extracellular space] <=> L-Valine [periplasm] | several | - | WP_073118281.1 or WP_073118549.1 | -
XYLtex: D-xylose transport via diffusion (extracellular to periplasm) | D-Xylose [extracellular space] <=> D-Xylose [periplasm] | several | - | - | -
Zn2tex: Zinc (Zn+2) transport via diffusion (extracellular to periplasm) | Zinc [extracellular space] <=> Zinc [periplasm] | several | - | WP_073118281.1 or WP_073118549.1 | -